# Fatty acid biosynthesis - Corynebacterium glutamicum ATCC 13032 (Bielefeld)
KEGG pathway cgb00061
Organism: Corynebacterium glutamicum ATCC 13032 (Bielefeld) (Prokaryotes > Bacteria > Actinomycetota > Corynebacterium)
Projected from a reference pathway through KEGG orthologs, so not all of it need apply to this organism.
Class: Metabolism > Lipid metabolism

Fatty acid biosynthesis, elongation (module M00083, complete in this genome):
Step 1: Acetyl-[acyl-carrier protein] + Malonyl-[acyl-carrier protein] => Acetoacetyl-[acp]. Acetyl-[acyl-carrier protein] + Malonyl-[acyl-carrier protein] <=> Acetoacetyl-[acp] + CO2 + Acyl-carrier protein (R04355, EC 2.3.1.-). Catalysed by fatty acid synthase, bacteria type: fas-IA (cg2743), fas-IB (cg0957).
Step 2: Acetoacetyl-[acp] <=> (3R)-3-Hydroxybutanoyl-[acyl-carrier protein]. (3R)-3-Hydroxybutanoyl-[acyl-carrier protein] + NADP+ <=> Acetoacetyl-[acp] + NADPH + H+ (R04533, EC 1.1.1.100, 2.3.1.-). Catalysed by 3-oxoacyl-[acyl-carrier protein] reductase: cg0825; fatty acid synthase, bacteria type: fas-IA, fas-IB.
Step 3: (3R)-3-Hydroxybutanoyl-[acyl-carrier protein] <=> But-2-enoyl-[acyl-carrier protein]. (3R)-3-Hydroxybutanoyl-[acyl-carrier protein] <=> But-2-enoyl-[acyl-carrier protein] + H2O (R04428, EC 2.3.1.-). Catalysed by fatty acid synthase, bacteria type: fas-IA, fas-IB.
Step 4: But-2-enoyl-[acyl-carrier protein] <=> Butyryl-[acp]. Butyryl-[acp] + NAD+ <=> But-2-enoyl-[acyl-carrier protein] + NADH + H+ (R04429, EC 2.3.1.-). Catalysed by fatty acid synthase, bacteria type: fas-IA, fas-IB.
Step 5: Butyryl-[acp] + Malonyl-[acyl-carrier protein] => 3-Oxohexanoyl-[acp]. Butyryl-[acp] + Malonyl-[acyl-carrier protein] <=> 3-Oxohexanoyl-[acp] + CO2 + Acyl-carrier protein (R04952, EC 2.3.1.-). Catalysed by fatty acid synthase, bacteria type: fas-IA, fas-IB.
Step 6: 3-Oxohexanoyl-[acp] <=> (3R)-3-Hydroxyhexanoyl-[acyl-carrier protein]. (3R)-3-Hydroxyhexanoyl-[acyl-carrier protein] + NADP+ <=> 3-Oxohexanoyl-[acp] + NADPH + H+ (R04953, EC 1.1.1.100, 2.3.1.-). Catalysed by 3-oxoacyl-[acyl-carrier protein] reductase: cg0825; fatty acid synthase, bacteria type: fas-IA, fas-IB.
Step 7: (3R)-3-Hydroxyhexanoyl-[acyl-carrier protein] <=> trans-Hex-2-enoyl-[acp]. (3R)-3-Hydroxyhexanoyl-[acyl-carrier protein] <=> trans-Hex-2-enoyl-[acp] + H2O (R04954, EC 2.3.1.-). Catalysed by fatty acid synthase, bacteria type: fas-IA, fas-IB.
Step 8: trans-Hex-2-enoyl-[acp] <=> Hexanoyl-[acp]. Hexanoyl-[acp] + NAD+ <=> trans-Hex-2-enoyl-[acp] + NADH + H+ (R04955, EC 2.3.1.-). Catalysed by fatty acid synthase, bacteria type: fas-IA, fas-IB.
Step 9: Hexanoyl-[acp] + Malonyl-[acyl-carrier protein] => 3-Oxooctanoyl-[acp]. Hexanoyl-[acp] + Malonyl-[acyl-carrier protein] <=> 3-Oxooctanoyl-[acp] + CO2 + Acyl-carrier protein (R04957, EC 2.3.1.-). Catalysed by fatty acid synthase, bacteria type: fas-IA, fas-IB.
Step 10: 3-Oxooctanoyl-[acp] <=> (3R)-3-Hydroxyoctanoyl-[acyl-carrier protein]. (3R)-3-Hydroxyoctanoyl-[acyl-carrier protein] + NADP+ <=> 3-Oxooctanoyl-[acp] + NADPH + H+ (R04536, EC 1.1.1.100, 2.3.1.-). Catalysed by 3-oxoacyl-[acyl-carrier protein] reductase: cg0825; fatty acid synthase, bacteria type: fas-IA, fas-IB.
Step 11: (3R)-3-Hydroxyoctanoyl-[acyl-carrier protein] <=> trans-Oct-2-enoyl-[acp]. (3R)-3-Hydroxyoctanoyl-[acyl-carrier protein] <=> trans-Oct-2-enoyl-[acp] + H2O (R04537, EC 2.3.1.-). Catalysed by fatty acid synthase, bacteria type: fas-IA, fas-IB.
Step 12: trans-Oct-2-enoyl-[acp] <=> Octanoyl-[acp]. Octanoyl-[acp] + NAD+ <=> trans-Oct-2-enoyl-[acp] + NADH + H+ (R04958, EC 2.3.1.-). Catalysed by fatty acid synthase, bacteria type: fas-IA, fas-IB.
Step 13: Octanoyl-[acp] + Malonyl-[acyl-carrier protein] => 3-Oxodecanoyl-[acp]. Octanoyl-[acp] + Malonyl-[acyl-carrier protein] <=> 3-Oxodecanoyl-[acp] + CO2 + Acyl-carrier protein (R04960, EC 2.3.1.-). Catalysed by fatty acid synthase, bacteria type: fas-IA, fas-IB.
Step 14: 3-Oxodecanoyl-[acp] <=> (3R)-3-Hydroxydecanoyl-[acyl-carrier protein]. (3R)-3-Hydroxydecanoyl-[acyl-carrier protein] + NADP+ <=> 3-Oxodecanoyl-[acp] + NADPH (R04534, EC 1.1.1.100, 2.3.1.-). Catalysed by 3-oxoacyl-[acyl-carrier protein] reductase: cg0825; fatty acid synthase, bacteria type: fas-IA, fas-IB.
Step 15: (3R)-3-Hydroxydecanoyl-[acyl-carrier protein] <=> trans-Dec-2-enoyl-[acp]. (3R)-3-Hydroxydecanoyl-[acyl-carrier protein] <=> trans-Dec-2-enoyl-[acp] + H2O (R04535, EC 2.3.1.-). Catalysed by fatty acid synthase, bacteria type: fas-IA, fas-IB.
Step 16: trans-Dec-2-enoyl-[acp] <=> Decanoyl-[acp]. Decanoyl-[acp] + NAD+ <=> trans-Dec-2-enoyl-[acp] + NADH + H+ (R04961, EC 2.3.1.-). Catalysed by fatty acid synthase, bacteria type: fas-IA, fas-IB.
Step 17: Decanoyl-[acp] + Malonyl-[acyl-carrier protein] => 3-Oxododecanoyl-[acp]. Decanoyl-[acp] + Malonyl-[acyl-carrier protein] <=> 3-Oxododecanoyl-[acp] + CO2 + Acyl-carrier protein (R04963, EC 2.3.1.-). Catalysed by fatty acid synthase, bacteria type: fas-IA, fas-IB.
Step 18: 3-Oxododecanoyl-[acp] <=> (3R)-3-Hydroxydodecanoyl-[acyl-carrier protein]. (3R)-3-Hydroxydodecanoyl-[acyl-carrier protein] + NADP+ <=> 3-Oxododecanoyl-[acp] + NADPH + H+ (R04964, EC 1.1.1.100, 2.3.1.-). Catalysed by 3-oxoacyl-[acyl-carrier protein] reductase: cg0825; fatty acid synthase, bacteria type: fas-IA, fas-IB.
Step 19: (3R)-3-Hydroxydodecanoyl-[acyl-carrier protein] <=> trans-Dodec-2-enoyl-[acp]. (3R)-3-Hydroxydodecanoyl-[acyl-carrier protein] <=> trans-Dodec-2-enoyl-[acp] + H2O (R04965, EC 2.3.1.-). Catalysed by fatty acid synthase, bacteria type: fas-IA, fas-IB.
Step 20: trans-Dodec-2-enoyl-[acp] <=> Dodecanoyl-[acyl-carrier protein]. Dodecanoyl-[acyl-carrier protein] + NAD+ <=> trans-Dodec-2-enoyl-[acp] + NADH + H+ (R04724, EC 2.3.1.-). Catalysed by fatty acid synthase, bacteria type: fas-IA, fas-IB.
Step 21: Dodecanoyl-[acyl-carrier protein] + Malonyl-[acyl-carrier protein] => 3-Oxotetradecanoyl-[acp]. Dodecanoyl-[acyl-carrier protein] + Malonyl-[acyl-carrier protein] <=> 3-Oxotetradecanoyl-[acp] + CO2 + Acyl-carrier protein (R04726, EC 2.3.1.-). Catalysed by fatty acid synthase, bacteria type: fas-IA, fas-IB.
Step 22: 3-Oxotetradecanoyl-[acp] <=> (3R)-3-Hydroxytetradecanoyl-[acyl-carrier protein]. (3R)-3-Hydroxytetradecanoyl-[acyl-carrier protein] + NADP+ <=> 3-Oxotetradecanoyl-[acp] + NADPH + H+ (R04566, EC 1.1.1.100, 2.3.1.-). Catalysed by 3-oxoacyl-[acyl-carrier protein] reductase: cg0825; fatty acid synthase, bacteria type: fas-IA, fas-IB.
Step 23: (3R)-3-Hydroxytetradecanoyl-[acyl-carrier protein] <=> trans-Tetradec-2-enoyl-[acp]. (3R)-3-Hydroxytetradecanoyl-[acyl-carrier protein] <=> trans-Tetradec-2-enoyl-[acp] + H2O (R04568, EC 2.3.1.-). Catalysed by fatty acid synthase, bacteria type: fas-IA, fas-IB.
Step 24: trans-Tetradec-2-enoyl-[acp] <=> Tetradecanoyl-[acp]. Tetradecanoyl-[acp] + NAD+ <=> trans-Tetradec-2-enoyl-[acp] + NADH + H+ (R04966, EC 2.3.1.-). Catalysed by fatty acid synthase, bacteria type: fas-IA, fas-IB.
Step 25: Tetradecanoyl-[acp] + Malonyl-[acyl-carrier protein] => 3-Oxohexadecanoyl-[acp]. Tetradecanoyl-[acp] + Malonyl-[acyl-carrier protein] <=> 3-Oxohexadecanoyl-[acp] + CO2 + Acyl-carrier protein (R04968, EC 2.3.1.-). Catalysed by fatty acid synthase, bacteria type: fas-IA, fas-IB.
Step 26: 3-Oxohexadecanoyl-[acp] <=> (3R)-3-Hydroxypalmitoyl-[acyl-carrier protein]. (3R)-3-Hydroxypalmitoyl-[acyl-carrier protein] + NADP+ <=> 3-Oxohexadecanoyl-[acp] + NADPH + H+ (R04543, EC 1.1.1.100, 2.3.1.-). Catalysed by 3-oxoacyl-[acyl-carrier protein] reductase: cg0825; fatty acid synthase, bacteria type: fas-IA, fas-IB.
Step 27: (3R)-3-Hydroxypalmitoyl-[acyl-carrier protein] <=> trans-Hexadec-2-enoyl-[acp]. (3R)-3-Hydroxypalmitoyl-[acyl-carrier protein] <=> trans-Hexadec-2-enoyl-[acp] + H2O (R04544, EC 2.3.1.-). Catalysed by fatty acid synthase, bacteria type: fas-IA, fas-IB.
Step 28: trans-Hexadec-2-enoyl-[acp] <=> Hexadecanoyl-[acp]. Hexadecanoyl-[acp] + NAD+ <=> trans-Hexadec-2-enoyl-[acp] + NADH + H+ (R04969, EC 2.3.1.-). Catalysed by fatty acid synthase, bacteria type: fas-IA, fas-IB.

Fatty acid biosynthesis, initiation (module M00082, partly present):
Step 1: Acetyl-CoA <=> Malonyl-CoA. ATP + Acetyl-CoA + HCO3- <=> ADP + Orthophosphate + Malonyl-CoA (R00742, EC 6.4.1.2). Catalysed by acetyl-CoA/propionyl-CoA/long-chain acyl-CoA carboxylase, biotin carboxylase, biotin carboxyl carrier protein: accBC (cg0802).
Step 2: Malonyl-CoA => Malonyl-[acyl-carrier protein]. Malonyl-CoA + Acyl-carrier protein <=> CoA + Malonyl-[acyl-carrier protein] (R01626, EC 2.3.1.-). Catalysed by fatty acid synthase, bacteria type: fas-IA, fas-IB.
Step 3: From the substrate of step 1: Acetyl-CoA => Acetyl-[acyl-carrier protein]. Acetyl-CoA + Acyl-carrier protein <=> CoA + Acetyl-[acyl-carrier protein] (R01624, EC 2.3.1.-). Catalysed by fatty acid synthase, bacteria type: fas-IA, fas-IB.
Step 4: Acetyl-[acyl-carrier protein] + Malonyl-[acyl-carrier protein] => Acetoacetyl-[acp]. Reaction R04355 (fas-IA, fas-IB), as in step 1 of module M00083.

Further reactions:
Hexadecanoic acid => Palmitoyl-CoA. ATP + Hexadecanoic acid + CoA <=> AMP + Palmitoyl-CoA + Diphosphate (R01280, EC 6.2.1.3). Catalysed by long-chain-fatty-acid---CoA ligase: fadD15 (cg2521), fadD5 (cg0480).
3-Oxoacyl-[acyl-carrier protein] <=> (3R)-3-Hydroxyacyl-[acyl-carrier protein]. (3R)-3-Hydroxyacyl-[acyl-carrier protein] + NADP+ <=> 3-Oxoacyl-[acyl-carrier protein] + NADPH + H+ (R02767, EC 1.1.1.100). Catalysed by 3-oxoacyl-[acyl-carrier protein] reductase: cg0825.
Hexadecanoyl-[acp] + Malonyl-[acyl-carrier protein] => 3-Oxostearoyl-[acp]. Hexadecanoyl-[acp] + Malonyl-[acyl-carrier protein] <=> 3-Oxostearoyl-[acp] + Acyl-carrier protein + CO2 (R07762, EC 2.3.1.-). Catalysed by fatty acid synthase, bacteria type: fas-IA, fas-IB.
3-Oxostearoyl-[acp] <=> (3R)-3-Hydroxyoctadecanoyl-[acyl-carrier protein]. 3-Oxostearoyl-[acp] + NADPH + H+ <=> (3R)-3-Hydroxyoctadecanoyl-[acyl-carrier protein] + NADP+ (R07763, EC 1.1.1.100, 2.3.1.-). Catalysed by 3-oxoacyl-[acyl-carrier protein] reductase: cg0825; fatty acid synthase, bacteria type: fas-IA, fas-IB.
(3R)-3-Hydroxyoctadecanoyl-[acyl-carrier protein] <=> (2E)-Octadecenoyl-[acp]. (3R)-3-Hydroxyoctadecanoyl-[acyl-carrier protein] <=> (2E)-Octadecenoyl-[acp] + H2O (R07764, EC 2.3.1.-). Catalysed by fatty acid synthase, bacteria type: fas-IA, fas-IB.
(2E)-Octadecenoyl-[acp] <=> Octadecanoyl-[acyl-carrier protein]. (2E)-Octadecenoyl-[acp] + NADH + H+ <=> Octadecanoyl-[acyl-carrier protein] + NAD+ (R07765, EC 2.3.1.-). Catalysed by fatty acid synthase, bacteria type: fas-IA, fas-IB.
Hexadecanoyl-[acp] => Palmitoyl-CoA. Hexadecanoyl-[acp] + CoA <=> Palmitoyl-CoA + Acyl-carrier protein (R10700, EC 2.3.1.-). Catalysed by fatty acid synthase, bacteria type: fas-IA, fas-IB.
Long-chain fatty acid => Long-chain acyl-CoA. ATP + Long-chain fatty acid + CoA <=> AMP + Diphosphate + Long-chain acyl-CoA (R00390, EC 6.2.1.3). Catalysed by long-chain-fatty-acid---CoA ligase: fadD15, fadD5.
Malonyl-CoA + Acetyl-CoA => Long-chain acyl-CoA. Acetyl-CoA + n Malonyl-CoA + n NADPH + n NADH + 2n H+ <=> Long-chain acyl-CoA + n CoA + n CO2 + n NADP+ + n NAD+ + n H2O (R12328, EC 2.3.1.-). Catalysed by fatty acid synthase, bacteria type: fas-IA, fas-IB.

Other genes on the map:
acpM (cg2473): ACYL CARRIER PROTEIN (ACP) [K02078]

Modules complete in this genome:
beta-Oxidation, acyl-CoA synthesis (M00086)
Fatty acid biosynthesis, elongation (M00083)
